# Propanoate metabolism - Daphnia carinata
KEGG pathway dcar00640
Organism: Daphnia carinata (Eukaryotes > Animals > other Arthropods > Crustaceans)
The steps and any description are KEGG's general ones. This genome's genes are matched to them by orthology.
Only part of this genome's gene assignments is listed here.
Class: Metabolism > Carbohydrate metabolism

Reactions:
3-Hydroxypropionyl-CoA => 3-Hydroxypropanoate. 3-Hydroxypropanoate + CoA <=> 3-Hydroxypropionyl-CoA + H2O (R03158, EC 3.1.2.4). Catalysed by 3-hydroxyisobutyryl-CoA hydrolase: Hibch (130693580).
Propanoyl-CoA => (S)-Methylmalonyl-CoA. ATP + Propanoyl-CoA + HCO3- <=> ADP + Orthophosphate + (S)-Methylmalonyl-CoA (R01859, EC 6.4.1.3). Catalysed by propionyl-CoA carboxylase beta subunit: 130689238.
(R)-Methylmalonyl-CoA <=> Succinyl-CoA (R00833, EC 5.4.99.2). Catalysed by methylmalonyl-CoA mutase: 130686595.
Propanoyl-CoA <=> Propionyladenylate. Propionyladenylate + CoA <=> AMP + Propanoyl-CoA (R00926, EC 6.2.1.17). Catalysed by propionyl-CoA synthetase: 130687168.
Propionyladenylate <=> Propanoate. ATP + Propanoate <=> Diphosphate + Propionyladenylate (R01354, EC 6.2.1.17). Catalysed by propionyl-CoA synthetase: 130687168.
Thiamin diphosphate + 2-Oxobutanoate => 2-(alpha-Hydroxypropyl)thiamine diphosphate. 2-Oxobutanoate + Thiamin diphosphate <=> 2-(alpha-Hydroxypropyl)thiamine diphosphate + CO2 (R10996, EC 1.2.4.4). Catalysed by 2-oxoisovalerate dehydrogenase E1 component subunit alpha: BckdhA (130696484).
2-(alpha-Hydroxypropyl)thiamine diphosphate + Enzyme N6-(lipoyl)lysine <=> Enzyme N6-(S-propyldihydrolipoyl)lysine + Thiamin diphosphate (R10997, EC 1.2.4.4). Catalysed by 2-oxoisovalerate dehydrogenase E1 component subunit alpha: BckdhA.
Enzyme N6-(dihydrolipoyl)lysine => Enzyme N6-(lipoyl)lysine. Enzyme N6-(dihydrolipoyl)lysine + NAD+ <=> Enzyme N6-(lipoyl)lysine + NADH + H+ (R07618, EC 1.8.1.4). Catalysed by dihydrolipoyl dehydrogenase: 130694912.
Succinate <=> Succinyl-CoA. GTP + Succinate + CoA <=> GDP + Orthophosphate + Succinyl-CoA (R00432, EC 6.2.1.4). Catalysed by succinyl-CoA synthetase alpha subunit: 130697935.
